EMBL GEMs Pseudoduganella violaceinigra DSM 15887: Pyrimidine metabolism
Organism: Pseudoduganella violaceinigra DSM 15887
3 reactions and 2 genes.
The model file names no subsystems; reactions are grouped by the subsystem or pathway that their identifiers have in BiGG, VMH, KEGG or MetaCyc, so a group may be only a fragment of its pathway.

reaction | equation | compartment | EC | gene rule | PMID
DCTP deaminase | CTP + H+ + H2O => Ammonium + UTP | cytosol | 3.5.4.13 | WP_028102536.1 | -
ITP:cytidine 5'-phosphotransferase | Cytidine + ITP => CMP + H+ + IDP | cytosol | 2.7.1.48 | WP_028100663.1 | -
Uridine kinase (ITP:Uridine) | ITP + Uridine => H+ + IDP + UMP | cytosol | 2.7.1.48 | WP_028100663.1 | -